Organism: Capsicum annuum
Source: CannuumCyc enzyme list, placed on PMN pathways by enzyme name (computationally predicted pathway/genome database)

Reaction steps:
1. L-glutamate + glyoxylate <=> 2-oxoglutarate + glycine (EC 2.6.1.4)
   enzyme: glycine transaminase, encoded by CA12g21760
2. glyoxylate + L-serine <=> glycine + hydroxypyruvate (EC 2.6.1.45)
   enzyme: serine-glyoxylate aminotransferase, encoded by CA12g21760
3. L-threonine <=> glycine + acetaldehyde (EC 4.1.2.48, 4.1.2.5)
   no enzyme is linked to this step in the database
4. L-serine + a tetrahydrofolate <=> glycine + a 5,10-methylenetetrahydrofolate + H2O (EC 2.1.2.1)
   enzyme: 5,10-methylenetetrahydrofolate:glycine hydroxymethyltransferase, encoded by CA12g18510, CA04g17120, CA05g17410, CA02g24340, CA02g02590, CA08g02950, CA08g14480

Genes (8): CA12g21760, CA12g18510, CA04g17120, CA05g17410, CA02g24340, CA02g02590, CA08g02950, CA08g14480

The pathway described above is: glycine biosynthesis

Identifier: GLYSYN2-PWY
Pathway class: Glycine Biosynthesis
Linked pathways: L-threonine -> L-threonine biosynthesis; L-serine -> L-serine biosynthesis I
Evidence in the reference record: computational

Summary (from the reference record of this pathway):
In plants, glycine can be generated from at least three routes. One involves serine hydroxymethyltransferase. Serine hydroxymethyltransferase catalyzes a reversible reaction, the interconversion of serine and glycine. The reaction equilibrium slightly favors glycine production. In leaves, during photorespiration when the high concentration of glycine is produced, the reaction is driven towards serine biosynthesis. In roots and other non-photorespiratory tissues, the enzyme more likely contributes to glycine biosynthesis. The Arabidopsis genome has at least five predicted serine hydroxymethyltransferase genes. Two of them have mitochondrial targeting signals, and the other three don't have any organelle targeting signals and probably cytosolic[PMID 10806255]. However, their molecular functions and in vivo roles remain to be characterized. Another route of glycine biosynthesis is via threonine aldolase, which converts threonine to glycine and acetaldehyde. There are two genes in Arabidopsis encoding functional threonine aldolase. Knock-out mutants of THA1 have a 50-fold buildup of threonine and a 50% decrease of glycine content in seedlings. Knock-out mutants of THA2 is lethal. The THA2 mutant can be rescued by overproduction of threonine deaminase, another route of threonine degradation, indicating that over-accumulation of threonine rather than the decrease of glycine causes the lethal phenotype. It also indicates that glycine production via the threonine aldolase route is not essential in Arabidopsis[PMID 17172352]. Glycine can also be produced from glyoxylate by glyoxylate aminotransferase. There are at least two distinct types of glyoxylate aminotransferase activities in plants. One has primarily serine:glyoxylate aminotransferase activity, the other exhibits primarily glutamate:glyoxylate aminotransferase activity. In Arabidopsis, a single gene, AGT1, encodes the former enzyme, whereas two genes AOAT1 (GGAT1) and AOAT2 (GGAT2) are responsible for the later enzyme activity. Mutations of AGT1 or AOAT1 indicate that both genes are important for photorespiration in the peroxisome[PMID 11309139, 12631323].
